O-Antigen repeat unit biosynthesis - Photobacterium piscicola
KEGG pathway ppil00542
Organism: Photobacterium piscicola (Prokaryotes > Bacteria > other Gammaproteobacteria > Photobacterium)
The steps and any description are KEGG's general ones. This genome's genes are matched to them by orthology.
Only part of this genome's gene assignments is listed here.
Class: Metabolism > Glycan biosynthesis and metabolism

Genes
- wecA (ACJZU6_05965): UDP-GlcNAc:undecaprenyl-phosphate/decaprenyl-phosphate GlcNAc-1-phosphate transferase [K02851; EC 2.7.8.33, 2.7.8.35]
- wecA (ACJZU6_12375): UDP-GlcNAc:undecaprenyl-phosphate/decaprenyl-phosphate GlcNAc-1-phosphate transferase [K02851; EC 2.7.8.33, 2.7.8.35]
